MapMan bin: Protein biosynthesis > ribosome biogenesis > large ribosomal subunit (LSU) > LSU proteome > component RPL31
Species: Fragaria vesca
Database: MapMan bin assignment (PLAZA 5.0)
Identifier: 17.1.2.1.32
Parent bin: Protein biosynthesis > ribosome biogenesis > large ribosomal subunit (LSU) > LSU proteome

Genes assigned to this bin (3):
- FvH4_1g06780
- FvH4_3g43260
- FvH4_7g00730
